Pathway: Aminoacyl-tRNA biosynthesis - Sedimenticola thiotaurini
KEGG pathway seds00970
Organism: Sedimenticola thiotaurini (Prokaryotes > Bacteria > other Gammaproteobacteria > Sedimenticola)
Projected from a reference pathway through KEGG orthologs, so not all of it need apply to this organism.
Class: Genetic Information Processing > Translation

[Reactions]
* L-Tyrosine => L-Tyrosyl-tRNA(Tyr). ATP + L-Tyrosine + tRNA(Tyr) <=> AMP + Diphosphate + L-Tyrosyl-tRNA(Tyr) (R02918, EC 6.1.1.1). Catalysed by tyrosyl-tRNA synthetase: AAY24_14650.
* L-Alanine => L-Alanyl-tRNA. ATP + L-Alanine + tRNA(Ala) <=> AMP + Diphosphate + L-Alanyl-tRNA (R03038, EC 6.1.1.7). Catalysed by alanyl-tRNA synthetase: AAY24_18015.
* L-Arginine => L-Arginyl-tRNA(Arg). ATP + L-Arginine + tRNA(Arg) <=> AMP + Diphosphate + L-Arginyl-tRNA(Arg) (R03646, EC 6.1.1.19). Catalysed by arginyl-tRNA synthetase: argS (AAY24_13735).
* L-Asparagine => L-Asparaginyl-tRNA(Asn). ATP + L-Asparagine + tRNA(Asn) <=> AMP + Diphosphate + L-Asparaginyl-tRNA(Asn) (R03648, EC 6.1.1.22). Catalysed by asparaginyl-tRNA synthetase: AAY24_02385.
* L-Asparaginyl-tRNA(Asn) => L-Aspartyl-tRNA(Asn). L-Asparaginyl-tRNA(Asn) + L-Glutamate + Orthophosphate + ADP <=> L-Aspartyl-tRNA(Asn) + L-Glutamine + ATP + H2O (R04212, EC 6.3.5.6). Catalysed by aspartyl-tRNA(Asn)/glutamyl-tRNA(Gln) amidotransferase subunit A: AAY24_14320; aspartyl-tRNA(Asn)/glutamyl-tRNA(Gln) amidotransferase subunit B: gatB (AAY24_14325); aspartyl-tRNA(Asn)/glutamyl-tRNA(Gln) amidotransferase subunit C: AAY24_14315.
* L-Cysteine => L-Cysteinyl-tRNA(Cys). ATP + L-Cysteine + tRNA(Cys) <=> AMP + Diphosphate + L-Cysteinyl-tRNA(Cys) (R03650, EC 6.1.1.16). Catalysed by cysteinyl-tRNA synthetase: AAY24_07675.
* L-Glutamine => Glutaminyl-tRNA. ATP + L-Glutamine + tRNA(Gln) <=> AMP + Diphosphate + Glutaminyl-tRNA (R03652, EC 6.1.1.18). Catalysed by glutaminyl-tRNA synthetase: AAY24_05115.
* Glutaminyl-tRNA => L-Glutamyl-tRNA(Gln). Glutaminyl-tRNA + L-Glutamate + Orthophosphate + ADP <=> L-Glutamyl-tRNA(Gln) + L-Glutamine + ATP + H2O (R03905, EC 6.3.5.7). Catalysed by aspartyl-tRNA(Asn)/glutamyl-tRNA(Gln) amidotransferase subunit A: AAY24_14320; aspartyl-tRNA(Asn)/glutamyl-tRNA(Gln) amidotransferase subunit B: gatB; aspartyl-tRNA(Asn)/glutamyl-tRNA(Gln) amidotransferase subunit C: AAY24_14315.
* Glycine => Glycyl-tRNA(Gly). ATP + Glycine + tRNA(Gly) <=> AMP + Diphosphate + Glycyl-tRNA(Gly) (R03654, EC 6.1.1.14). Catalysed by glycyl-tRNA synthetase alpha chain: AAY24_12875; glycyl-tRNA synthetase beta chain: glyS (AAY24_12880).
* L-Histidine => L-Histidyl-tRNA(His). ATP + L-Histidine + tRNA(His) <=> AMP + Diphosphate + L-Histidyl-tRNA(His) (R03655, EC 6.1.1.21). Catalysed by histidyl-tRNA synthetase: AAY24_08580.
* L-Isoleucine => L-Isoleucyl-tRNA(Ile). ATP + L-Isoleucine + tRNA(Ile) <=> AMP + Diphosphate + L-Isoleucyl-tRNA(Ile) (R03656, EC 6.1.1.5). Catalysed by isoleucyl-tRNA synthetase: ileS (AAY24_14850).
* L-Leucine => L-Leucyl-tRNA. ATP + L-Leucine + tRNA(Leu) <=> AMP + Diphosphate + L-Leucyl-tRNA (R03657, EC 6.1.1.4). Catalysed by leucyl-tRNA synthetase: AAY24_11820.
* L-Lysine => L-Lysyl-tRNA. ATP + L-Lysine + tRNA(Lys) <=> AMP + Diphosphate + L-Lysyl-tRNA (R03658, EC 6.1.1.6). Catalysed by lysyl-tRNA synthetase, class II: AAY24_01990.
* L-Methionine => L-Methionyl-tRNA. ATP + L-Methionine + tRNA(Met) <=> AMP + Diphosphate + L-Methionyl-tRNA (R03659, EC 6.1.1.10). Catalysed by methionyl-tRNA synthetase: metG (AAY24_08090).
* L-Methionyl-tRNA + 10-Formyltetrahydrofolate <=> Tetrahydrofolate + N-Formylmethionyl-tRNA (R03940, EC 2.1.2.9). Catalysed by methionyl-tRNA formyltransferase: AAY24_12335.
* L-Phenylalanine => L-Phenylalanyl-tRNA(Phe). ATP + L-Phenylalanine + tRNA(Phe) <=> AMP + Diphosphate + L-Phenylalanyl-tRNA(Phe) (R03660, EC 6.1.1.20). Catalysed by phenylalanyl-tRNA synthetase alpha chain: AAY24_05740; phenylalanyl-tRNA synthetase beta chain: AAY24_05735.
* L-Proline => L-Prolyl-tRNA(Pro). ATP + L-Proline + tRNA(Pro) <=> AMP + Diphosphate + L-Prolyl-tRNA(Pro) (R03661, EC 6.1.1.15). Catalysed by prolyl-tRNA synthetase: AAY24_08005.
* L-Serine => L-Seryl-tRNA(Ser). ATP + L-Serine + tRNA(Ser) <=> AMP + Diphosphate + L-Seryl-tRNA(Ser) (R03662, EC 6.1.1.11). Catalysed by seryl-tRNA synthetase: AAY24_04900.
* L-Threonine => L-Threonyl-tRNA(Thr). ATP + L-Threonine + tRNA(Thr) <=> AMP + Diphosphate + L-Threonyl-tRNA(Thr) (R03663, EC 6.1.1.3). Catalysed by threonyl-tRNA synthetase: AAY24_05760, AAY24_07080.
* L-Tryptophan => L-Tryptophanyl-tRNA(Trp). ATP + L-Tryptophan + tRNA(Trp) <=> AMP + Diphosphate + L-Tryptophanyl-tRNA(Trp) (R03664, EC 6.1.1.2). Catalysed by tryptophanyl-tRNA synthetase: AAY24_04995.
* L-Valine => L-Valyl-tRNA(Val). ATP + L-Valine + tRNA(Val) <=> AMP + Diphosphate + L-Valyl-tRNA(Val) (R03665, EC 6.1.1.9). Catalysed by valyl-tRNA synthetase: AAY24_02305.
* L-Aspartate => L-Aspartyl-tRNA(Asp). tRNA(Asp) + L-Aspartate + ATP <=> L-Aspartyl-tRNA(Asp) + Diphosphate + AMP (R05577, EC 6.1.1.12). Catalysed by aspartyl-tRNA synthetase: AAY24_16110.
* L-Glutamate => L-Glutamyl-tRNA(Glu). tRNA(Glu) + L-Glutamate + ATP <=> L-Glutamyl-tRNA(Glu) + Diphosphate + AMP (R05578, EC 6.1.1.17). Catalysed by glutamyl-tRNA synthetase: AAY24_05120.
* L-Serine => L-Seryl-tRNA(Sec). ATP + L-Serine + tRNA(Sec) <=> AMP + Diphosphate + L-Seryl-tRNA(Sec) (R08218, EC 6.1.1.11). Catalysed by seryl-tRNA synthetase: AAY24_04900.

[Other genes on the map]
* AAY24_05100: tRNA-Ala [K14218]
* AAY24_05110: tRNA-Ala [K14218]
* AAY24_14665: tRNA-Ala [K14218]
* AAY24_14695: tRNA-Ala [K14218]
* AAY24_07920: tRNA-Arg [K14219]
* AAY24_10730: tRNA-Arg [K14219]
* AAY24_16230: tRNA-Arg [K14219]
* AAY24_18035: tRNA-Arg [K14219]
* AAY24_05785: tRNA-Asn [K14220]
* AAY24_02240: tRNA-Asp [K14221]
* AAY24_07560: tRNA-Asp [K14221]
* AAY24_04845: tRNA-Cys [K14222]
* AAY24_13880: tRNA-Gln [K14223]
* AAY24_14370: tRNA-Gln [K14223]
* AAY24_02315: tRNA-Glu [K14224]
* AAY24_05095: tRNA-Glu [K14224]
* AAY24_05105: tRNA-Glu [K14224]
* AAY24_04850: tRNA-Gly [K14225]
* AAY24_05860: tRNA-Gly [K14225]
* AAY24_11640: tRNA-Gly [K14225]
* AAY24_14400: tRNA-Gly [K14225]
* AAY24_16235: tRNA-His [K14226]
* AAY24_14660: tRNA-Ile [K14227]
* AAY24_14690: tRNA-Ile [K14227]
* AAY24_03235: tRNA-Leu [K14228]
* AAY24_04840: tRNA-Leu [K14228]
* AAY24_07595: tRNA-Leu [K14228]
* AAY24_08280: tRNA-Leu [K14228]
* AAY24_08700: tRNA-Leu [K14228]
* AAY24_16240: tRNA-Lys [K14229]
* AAY24_17185: tRNA-Lys [K14229]
* AAY24_08205: tRNA-Met [K14230]
* AAY24_14760: tRNA-Met [K14230]
* AAY24_15400: tRNA-Met [K14230]
* AAY24_11605: tRNA-Phe [K14231]
* AAY24_05720: tRNA-Pro [K14232]
* AAY24_14800: tRNA-Pro [K14232]
* AAY24_16225: tRNA-Pro [K14232]
* AAY24_04885: tRNA-Ser [K14233]
* AAY24_07105: tRNA-Ser [K14233]
* AAY24_08440: tRNA-Ser [K14233]
* AAY24_18030: tRNA-Ser [K14233]
* AAY24_14405: tRNA-Thr [K14234]
* AAY24_14730: tRNA-Thr [K14234]
* AAY24_15025: tRNA-Thr [K14234]
* AAY24_14415: tRNA-Trp [K14235]
* AAY24_14395: tRNA-Tyr [K14236]
* AAY24_05125: tRNA-Val [K14237]
* AAY24_05765: tRNA-Val [K14237]
* AAY24_07565: tRNA-Val [K14237]
